anthocyanidin modification (Arabidopsis)

Organism: Glycine max
Source: SoyCyc table of 20230103 (computationally predicted pathway/genome database)

Identifier: PWY-7450
Synonyms: Arabidopsis anthocyanin A11 biosynthesis
Pathway class: Anthocyanin Biosynthesis
Linked pathways: cyanidin -> anthocyanin biosynthesis
Evidence in the reference record: experimental
References: PMID 20035037, 11830144, 15807784, 21899608, 17425720, 17292360, 17600138, 23298714

Summary (from the reference record of this pathway):
The phenylpropanoid biosynthesis (see phenylpropanoid biosynthesis, initial reactions, phenylpropanoid biosynthesis) generates a multitude of compounds involved in structural integrity, plant defense and interactions with the biotic and abiotic environment [PMID 20035037]. It is also the gateway to a number of phenylpropanoid derivatives, for instance flavonoids which fulfill important roles in the reproduction and survival of plants. The model plant Arabidopsis thaliana represents the most thoroughly researched plant in terms of elucidating the biosynthetic routes, enzymes, encoding genes and regulatory aspects of the diverse compound classes originating from the basic phenylpropanoids. Descendants of this compounds, e.g. simple anthocyanins are often further modified by sequential hydroxylation, methylation, glucosylation and acylation which often results in complex anthocyanin structures such as the main anthocyanin found in Arabidopsis, i.e. -O-(2 [PMID 11830144]. Such modifications are discussed as metabolic events which may alter light-absorption properties, stabilize pigments, effect water solubility, lower enzymatic degradation and enhance their bioavailability in diet. The pathway depicted above describes the biosynthetic route of this compound also referred to as A11 according to the classification of [PMID 15807784]. Although the various steps leading to A11 have been enzymatically characterized and the reaction sequence is supported by experimental data certain modifications may still occur in a different order, for instance the xylosylation [PMID 21899608] or early acylation [PMID 17425720] of cyanidin-3-O-β-D-glucoside which is illustrated by the fork in the pathway which eventually merges into the formation of -O-xylosyl) 6. Nevertheless, in general the biosynthetic route to A11 is thought to proceed in a defined order rather than in a network of reactions [PMID 17425720]. Oftentimes enzymes catalyzing modification steps in secondary metabolism are characterized by broad substrate specificity and may not be identifiable through sequence homology which requires variegated approaches including transcriptomics and metabolomics analyses [PMID 17425720, 15807784, 17292360, 15908604]. The xylosylation at C-2" and the coumaryolation at C-6" appear to be the first modifications of cyanidin-3-O-β-D-glucoside because cyanidin 3,5-di-O-β-D-glucoside is not a suitable acceptor for the corresponding cyanidin 2"-xylosyltransferase [PMID 21899608] and cyanidin 6"-coumaroyltransferase [PMID 17425720]. Following the 5-O-glucosylation of -O-xylosyl) 6 [PMID 15807784] malonysation of the 5-Oglucose moiety is next because the cyanidin 5-O-glucoside 6"-O-malonyltransferase (5MaT) does not accept more advanced modified cyanide where the coumaroyl group has been further glucosylated [PMID 17292360]. In vivo experiments with Arabidopsis mutants with a knocked out serine carboxypeptidase-like (SCPL) enzyme that catalyzes sinapoylation indicate that this is the second to last step in the A11 formation [PMID 17600138] which biosynthesis is finalized by an acylglucose dependent anthocyanin glucosyltransferase [PMID 23298714].

Reactions in order:
1. cyanidin + UDP-α-D-glucose => cyanidin-3-O-β-D-glucoside + UDP + H+ (EC 2.4.1.115; RXN1F-775)
   enzyme: anthocyanidin 3-O-glucosyltransferase, encoded by Glyma.03G032600, Glyma.03G032500, Glyma.03G032700, Glyma.03G032800, Glyma.06G239500, Glyma.06G252566, Glyma.06G239600, Glyma.U001500, Glyma.05G181100, Glyma.13G255800, Glyma.07G183300, Glyma.07G183400, Glyma.07G183200, Glyma.15G058800, Glyma.08G066800, Glyma.12G163366, Glyma.12G163432
2. cyanidin-3-O-β-D-glucoside + UDP-α-D-xylose => cyanidin 3-O-β-D-sambubioside + UDP + H+ (EC 2.4.2.51; RXN-15326)
   enzyme: cyanidin 3-O-glucoside 2''-O-xylosyltransferase, encoded by Glyma.06G235000
3. cyanidin 3-O-β-D-sambubioside + (E)-4-coumaroyl-CoA + H+ => cyanidin 3-O-β-D-(p-coumaroyl)-sambubioside + coenzyme A (EC 2.3.1; RXN-15329)
   enzyme: cyanidin 3-O-sambubioside 6''-O-p-coumaroyltransferase, encoded by Glyma.12G199900, Glyma.12G199700, Glyma.12G199800, Glyma.08G249500, Glyma.13G302500, Glyma.13G302700, Glyma.13G302601, Glyma.13G302300, Glyma.14G034100, Glyma.19G039700, Glyma.19G039300
4. cyanidin-3-O-β-D-glucoside + (E)-4-coumaroyl-CoA => cyanidin 3-O-β-D-p-coumaroylglucoside + coenzyme A (EC 2.3.1; RXN-15327)
   enzyme: cyanidin 3-O-glucoside 6''-O-p-coumaroyltransferase, encoded by Glyma.12G199900, Glyma.12G199700, Glyma.12G199800, Glyma.08G249500, Glyma.13G302500, Glyma.13G302700, Glyma.13G302601, Glyma.13G302300, Glyma.14G034100, Glyma.19G039700, Glyma.19G039300
   follows step 1
5. cyanidin 3-O-β-D-p-coumaroylglucoside + UDP-α-D-xylose => cyanidin 3-O-β-D-(p-coumaroyl)-sambubioside + UDP (EC 2.4.2; RXN-15328)
   enzyme: cyanidin 3-O-p-coumaroylglucoside 2-O\"-xylosyltransferase, encoded by Glyma.06G235000
6. cyanidin 3-O-β-D-(p-coumaroyl)-sambubioside + UDP-α-D-glucose => cyanidin 3-O-[2"-O-(xylosyl)-6"-O-(p-coumaroyl) glucoside] 5-O-glucoside + UDP (EC 2.4.1; RXN-15330)
   no enzyme is linked to this step in the database
   follows step 3
7. cyanidin 3-O-[2"-O-(xylosyl)-6"-O-(p-coumaroyl) glucoside] 5-O-glucoside + malonyl-CoA + H+ => cyanidin 3-O-[2"-O-(xylosyl)-6"-O-(p-coumaroyl) glucoside] 5-O-malonylglucoside + coenzyme A (EC 2.3.1; RXN-15331)
   no enzyme is linked to this step in the database
8. cyanidin 3-O-[2"-O-(xylosyl)-6"-O-(p-coumaroyl) glucoside] 5-O-malonylglucoside + 1-O-sinapoyl-β-D-glucose => cyanidin 3-O-[2"-O-(2"'-O-(sinapoyl) xylosyl) 6"-O-(p-coumaroyl) glucoside] 5-O-[6""-O-(malonyl) glucoside + D-glucopyranose (EC 2.3.1; RXN-15332)
   no enzyme is linked to this step in the database
9. cyanidin 3-O-[2"-O-(2"'-O-(sinapoyl) xylosyl) 6"-O-(p-coumaroyl) glucoside] 5-O-[6""-O-(malonyl) glucoside + 1-O-sinapoyl-β-D-glucose => cyanidin 3-O-[2"-O-(2"'-O-(sinapoyl) xylosyl) 6"-O-(p-O-(glucosyl)-p-coumaroyl) glucoside] 5-O-[6""-O-(malonyl) glucoside + sinapate + H+ (EC 2.4.1; RXN-15333)
   no enzyme is linked to this step in the database

Genes (29): Glyma.03G032600, Glyma.03G032500, Glyma.03G032700, Glyma.03G032800, Glyma.06G239500, Glyma.06G252566, Glyma.06G239600, Glyma.U001500, Glyma.05G181100, Glyma.13G255800, Glyma.07G183300, Glyma.07G183400, Glyma.07G183200, Glyma.15G058800, Glyma.08G066800, Glyma.12G163366, Glyma.12G163432, Glyma.06G235000, Glyma.12G199900, Glyma.12G199700, Glyma.12G199800, Glyma.08G249500, Glyma.13G302500, Glyma.13G302700, Glyma.13G302601, Glyma.13G302300, Glyma.14G034100, Glyma.19G039700, Glyma.19G039300
